Photosynthesis > calvin cycle > phosphopentose epimerase
Erigeron canadensis, MapMan bin assignment (PLAZA 5.0)

Identifier: 1.2.10
Parent bin: Photosynthesis > calvin cycle

Genes assigned to this bin (2):
- ECA247G3852
- ECA246G4213
